Pathway: Two-component system - Micromonospora chalcea
KEGG pathway mchl02020
Organism: Micromonospora chalcea (Prokaryotes > Bacteria > Actinomycetota > Micromonospora)
The steps and any description are KEGG's general ones. This genome's genes are matched to them by orthology.
Class: Environmental Information Processing > Signal transduction

## Interactions and regulation (reference wiring, genes placed by orthology)
  Key: -> activation, -| inhibition, => induced expression, =| repressed expression, --- binding, -+- dissociation, ..> indirect effect, -/- lost interaction, ... state change.
  PVK74_15295 [narL] => PVK74_30815 [narG]; narH; narJ; narI
  Orthophosphate is linked to PVK74_18510 [senX3] (relation type not given)
  PVK74_18510 [senX3] -> PVK74_18505 [regX3] (phosphorylation)
  PVK74_18505 [regX3] => pstS; PVK74_18510 [senX3]
  Potassium cation -> PVK74_24035 [kdpD]
  PVK74_24035 [kdpD] -> PVK74_24040 [kdpE] (phosphorylation)
  PVK74_24040 [kdpE] => kdpA; kdpB; PVK74_24030 [kdpC]
  PVK74_07415 [desK]/PVK74_13890 [desK] -> PVK74_07410 [desR]/PVK74_13885 [desR] (phosphorylation)
  CO is linked to PVK74_29725 [devS] (relation type not given)
  PVK74_29725 [devS] -> PVK74_29720 [devR] (phosphorylation)
  Nitric oxide is linked to PVK74_29725 [devS] (relation type not given)
  mtrB/PVK74_05190 [mtrB] -> mtrA (phosphorylation)
  mtrA => dnaA
  PVK74_28095 [glnD] -> PVK74_28090 [glnB]

## Genes
  PVK74_14755: alkaline phosphatase D family protein [K01113; EC 3.1.3.1]
  PVK74_18510: ATP-binding protein [K07768; EC 2.7.13.3]
  PVK74_18505: response regulator transcription factor [K07776]
  pstS (PVK74_18750): phosphate ABC transporter substrate-binding protein PstS [K02040]
  PVK74_24035: DUF4118 domain-containing protein [K07646; EC 2.7.13.3]
  PVK74_24040: response regulator [K07667]
  kdpA (PVK74_24020): potassium-transporting ATPase subunit KdpA [K01546]
  kdpB (PVK74_24025): potassium-transporting ATPase subunit KdpB [K01547; EC 7.2.2.6]
  PVK74_24030: potassium-transporting ATPase subunit C [K01548]
  PVK74_30685: tripartite tricarboxylate transporter permease [K07793]
  PVK74_30680: tripartite tricarboxylate transporter TctB family protein [K07794]
  PVK74_30675: tripartite tricarboxylate transporter substrate binding protein [K07795]
  PVK74_11685: COX15/CtaA family protein [K02259; EC 1.17.99.9]
  PVK74_16290: trypsin-like peptidase domain-containing protein [K08372; EC 3.4.21.-]
  PVK74_24545: trypsin-like peptidase domain-containing protein [K08372; EC 3.4.21.-]
  PVK74_27785: trypsin-like peptidase domain-containing protein [K08372; EC 3.4.21.-]
  PVK74_05190: HAMP domain-containing sensor histidine kinase [K07654; EC 2.7.13.3]
  mtrB (PVK74_26310): MtrAB system histidine kinase MtrB [K07654; EC 2.7.13.3]
  mtrA (PVK74_26305): MtrAB system response regulator MtrA [K07670]
  dnaA (PVK74_21065): chromosomal replication initiator protein DnaA [K02313]
  PVK74_07200: M15 family metallopeptidase [K08641; EC 3.4.13.22]
  PVK74_26170: M15 family metallopeptidase [K08641; EC 3.4.13.22]
  PVK74_04410: endonuclease/exonuclease/phosphatase family protein [K18353]
  PVK74_10565: lantibiotic dehydratase [K20483; EC 3.13.2.4]
  PVK74_24325: lantibiotic dehydratase [K20483; EC 3.13.2.4]
  PVK74_30045: lantibiotic dehydratase [K20483; EC 3.13.2.4]
  PVK74_10560: lanthionine synthetase C family protein [K20484; EC 3.13.2.4]
  PVK74_24330: lanthionine synthetase C family protein [K20484; EC 3.13.2.4]
  PVK74_30040: lanthionine synthetase C family protein [K20484; EC 3.13.2.4]
  PVK74_19180: S8 family serine peptidase [K20486; EC 3.4.21.-]
  PVK74_09230: CoA ester lyase [K01644; EC 4.1.3.34]
  PVK74_24610: CoA ester lyase [K01644; EC 4.1.3.34]
  PVK74_16395: NADP-dependent malic enzyme [K00027; EC 1.1.1.38]
  PVK74_28975: NAD-dependent malic enzyme [K00027; EC 1.1.1.38]
  PVK74_15295: response regulator transcription factor [K07684]
  PVK74_30815: nitrate reductase subunit alpha [K00370; EC 1.7.5.1, 1.7.99.-]
  narH (PVK74_30810): nitrate reductase subunit beta [K00371; EC 1.7.5.1, 1.7.99.-]
  narI (PVK74_30800): respiratory nitrate reductase subunit gamma [K00374; EC 1.7.5.1, 1.7.99.-]
  narJ (PVK74_30805): nitrate reductase molybdenum cofactor assembly chaperone [K00373]
  PVK74_07415: histidine kinase [K07778; EC 2.7.13.3]
  PVK74_13890: histidine kinase [K07778; EC 2.7.13.3]
  PVK74_07410: response regulator transcription factor [K07693]
  PVK74_13885: response regulator transcription factor [K07693]
  PVK74_29725: GAF domain-containing sensor histidine kinase [K07682; EC 2.7.13.3]
  PVK74_29720: response regulator transcription factor [K07695]
  PVK74_22335: CpaF/VirB11 family protein [K02283; EC 7.4.2.8]
  PVK74_23245: TadA family conjugal transfer-associated ATPase [K02283; EC 7.4.2.8]
  PVK74_22330: type II secretion system F family protein [K12510]
  PVK74_23250: hypothetical protein [K12510]
  PVK74_22325: type II secretion system F family protein [K12511]
  PVK74_23255: type II secretion system F family protein [K12511]
  PVK74_28095: [protein-PII] uridylyltransferase [K00990; EC 2.7.7.59]
  PVK74_28090: P-II family nitrogen regulator [K04751]
  glnA (PVK74_03705): type I glutamate--ammonia ligase [K01915; EC 6.3.1.2]
  glnA (PVK74_13235): type I glutamate--ammonia ligase [K01915; EC 6.3.1.2]
  glnA (PVK74_13300): type I glutamate--ammonia ligase [K01915; EC 6.3.1.2]
  PVK74_28465: glutamine synthetase family protein [K01915; EC 6.3.1.2]
  PVK74_03205: acetyl-CoA C-acetyltransferase [K00626; EC 2.3.1.9]
  PVK74_15765: acetyl-CoA C-acetyltransferase [K00626; EC 2.3.1.9]
  PVK74_22050: acetyl-CoA C-acetyltransferase [K00626; EC 2.3.1.9]
  PVK74_25835: acetyl-CoA C-acetyltransferase [K00626; EC 2.3.1.9]
  PVK74_12815: Crp/Fnr family transcriptional regulator [K10914]
  PVK74_13555: Crp/Fnr family transcriptional regulator [K10914]
  PVK74_19660: Crp/Fnr family transcriptional regulator [K10914]
  PVK74_06165: cytochrome ubiquinol oxidase subunit I [K00425; EC 7.1.1.7]
  PVK74_25255: cytochrome ubiquinol oxidase subunit I [K00425; EC 7.1.1.7]
  cydB (PVK74_06170): cytochrome d ubiquinol oxidase subunit II [K00426; EC 7.1.1.7]
  PVK74_25250: cytochrome d ubiquinol oxidase subunit II [K00426; EC 7.1.1.7]
  PVK74_07255: low molecular weight phosphatase family protein [K25307; EC 3.1.3.48]
  PVK74_16000: phosphotyrosine protein phosphatase [K25307; EC 3.1.3.48]
  wecB (PVK74_01335): UDP-N-acetylglucosamine 2-epimerase (non-hydrolyzing) [K01791; EC 5.1.3.14]
  PVK74_01730: glycoside hydrolase family 9 protein [K01179; EC 3.2.1.4]
  PVK74_05160: cellulase family glycosylhydrolase [K01179; EC 3.2.1.4]
  PVK74_10080: Ig-like domain-containing protein [K01179; EC 3.2.1.4]
  PVK74_24205: glycoside hydrolase family 6 protein [K01179; EC 3.2.1.4]
  PVK74_24880: cellulase family glycosylhydrolase [K01179; EC 3.2.1.4]
  PVK74_28950: cellulase family glycosylhydrolase [K01179; EC 3.2.1.4]
  PVK74_29575: glycoside hydrolase family 9 protein [K01179; EC 3.2.1.4]
  PVK74_15590: glycoside hydrolase family 6 protein [K19668; EC 3.2.1.91]
